Organism: Schrenkiella parvula
Source: MapMan bin assignment (PLAZA 5.0)

Genes assigned to this bin (1):
- Sp1g27400

MapMan bin: Vesicle trafficking > post-Golgi trafficking > clathrin coated vesicle (CCV) machinery > AP-4 vacuole cargo adaptor complex > large subunit epsilon (AP4E)
Identifier: 22.3.1.5.1
Parent bin: Vesicle trafficking > post-Golgi trafficking > clathrin coated vesicle (CCV) machinery > AP-4 vacuole cargo adaptor complex
